Isoprenoid biosynthesis in Aminomonas paucivorans DSM 12260

Genome GCF_000165795.1 (Synergistota); 9 of 18 orthologous groups present.

- GpsA, Glycerol-3-phosphate dehydrogenase (COG0240; EC 1.1.1.94): APAU_RS01735 (WP_006299934.1, 334 aa)
  (1) sn-glycerol 3-phosphate + NAD(+) = dihydroxyacetone phosphate + NADH + H(+). (2) sn-glycerol 3-phosphate + NADP(+) = dihydroxyacetone phosphate + NADPH + H(+)
- DAK1, Dihydroxyacetone kinase (COG2376; EC 2.7.1.29;EC 2.7.1.121): APAU_RS09880 (WP_006301604.1, 210 aa), APAU_RS09885 (WP_232207732.1, 335 aa)
  dihydroxyacetone + ATP = dihydroxyacetone phosphate + ADP + H(+); dihydroxyacetone + phosphoenolpyruvate = dihydroxyacetone phosphate + pyruvate
- Dxr, 1-deoxy-D-xylulose 5-phosphate reductoisomerase (COG0743; EC 1.1.1.267): APAU_RS07155 (WP_006301041.1, 385 aa)
  2-C-methyl-D-erythritol 4-phosphate + NADP(+) = 1-deoxy-D-xylulose 5-phosphate + NADPH + H(+)
- IspA, Geranylgeranyl pyrophosphate synthase (COG0142; EC 2.5.1.10): APAU_RS07335 (WP_006301079.1, 303 aa)
  isopentenyl diphosphate + (2E)-geranyl diphosphate = (2E,6E)-farnesyl diphosphate + diphosphate
- IspD, 2-C-methyl-D-erythritol 4-phosphate cytidylyltransferase (COG1211; EC 2.7.7.60): APAU_RS06830 (WP_006300988.1, 399 aa)
  2-C-methyl-D-erythritol 4-phosphate + CTP + H(+) = 4-CDP-2-C-methyl-D-erythritol + diphosphate
- IspE, 4-diphosphocytidyl-2-C-methyl-D-erythritol 2-phosphate synthase (COG1947; EC 2.7.1.148): APAU_RS05970 (WP_050792482.1, 236 aa)
  4-CDP-2-C-methyl-D-erythritol + ATP = 4-CDP-2-C-methyl-D-erythritol 2-phosphate + ADP + H(+)
- IspF, 2-C-methyl-D-erythritol 2,4-cyclodiphosphate synthase (COG0245; EC 4.6.1.12): APAU_RS06830 (WP_006300988.1, 399 aa)
  4-CDP-2-C-methyl-D-erythritol 2-phosphate = 2-C-methyl-D-erythritol 2,4-cyclic diphosphate + CMP
- IspG, 4-hydroxy-3-methylbut-2-enyl diphosphate synthase IspG/GcpE (COG0821; EC 1.17.7.1;EC 1.17.7.3): APAU_RS07165 (WP_006301043.1, 355 aa)
  (2E)-4-hydroxy-3-methylbut-2-enyl diphosphate + 2 oxidized [2Fe-2S]-[ferredoxin] + H2O = 2-C-methyl-D-erythritol 2,4-cyclic diphosphate + 2 reduced [2Fe-2S]-[ferredoxin] + H(+); (2E)-4-hydroxy-3-methylbut-2-enyl diphosphate + oxidized [flavodoxin] + H2O + 2 H(+) = 2-C-methyl-D-erythritol 2,4-cyclic diphosphate + reduced [flavodoxin]
- IspH, 4-Hydroxy-3-methylbut-2-enyl diphosphate reductase IspH (COG0761; EC 1.17.7.4): APAU_RS06680 (WP_006300958.1, 280 aa)
  (1) isopentenyl diphosphate + 2 oxidized [2Fe-2S]-[ferredoxin] + H2O = (2E)-4-hydroxy-3-methylbut-2-enyl diphosphate + 2 reduced [2Fe-2S]-[ferredoxin] + 2 H(+). (2) dimethylallyl diphosphate + 2 oxidized [2Fe-2S]-[ferredoxin] + H2O = (2E)-4-hydroxy-3-methylbut-2-enyl diphosphate + 2 reduced [2Fe-2S]-[ferredoxin] + 2 H(+)
Not found in this genome: GlpA (COG0578), GldA (COG0371), PksG (COG3425), HMG1 (COG1257), ERG12 (COG1577), ERG8 (COG3890), MVD1 (COG3407), Idi (COG1443), LldD (COG1304)
